Organism: Gossypium hirsutum
Source: MapMan bin assignment (PLAZA 5.0)

Genes assigned to this bin (2):
- Gohir.A03G008400
- Gohir.D03G162500

MapMan bin: Protein modification > methylation > type-II arginine N-methyltransferase (PRMT7)
Identifier: 18.10.3
Parent bin: Protein modification > methylation
